Organism: Methanobrevibacter millerae. Proteins placed by automatic annotation (unreviewed entries).

Member: pyridoxal 5'-phosphate synthase (glutamine hydrolyzing) (EC 4.3.3.6). Genes: pdxS (SAMN02910315_00431, A0A1G5V6N0)
  aldehydo-D-ribose 5-phosphate + D-glyceraldehyde 3-phosphate + L-glutamine = pyridoxal 5'-phosphate + L-glutamate + phosphate + 3 H2O + H(+) [RHEA:31507]
Member: pyridoxal 5'-phosphate synthase (glutamine hydrolyzing) (EC 4.3.3.6); glutaminase (EC 3.5.1.2). Genes: pdxT (SAMN02910315_00432, A0A1G5V937)
  aldehydo-D-ribose 5-phosphate + D-glyceraldehyde 3-phosphate + L-glutamine = pyridoxal 5'-phosphate + L-glutamate + phosphate + 3 H2O + H(+) [RHEA:31507]
  L-glutamine + H2O = L-glutamate + NH4(+) [RHEA:15889]

Pathway: pyridoxal 5'-phosphate biosynthesis (cofactor biosynthesis) in Methanobrevibacter millerae.
